# Fatty acid biosynthesis - Niastella koreensis
KEGG pathway nko00061
Organism: Niastella koreensis (Prokaryotes > Bacteria > Bacteroidota > Niastella)
The steps and any description are KEGG's general ones. This genome's genes are matched to them by orthology.
Class: Metabolism > Lipid metabolism

Fatty acid biosynthesis, elongation (module M00083, complete in this genome):
1. Acetyl-[acyl-carrier protein] + Malonyl-[acyl-carrier protein] => Acetoacetyl-[acp]. Acetyl-[acyl-carrier protein] + Malonyl-[acyl-carrier protein] <=> Acetoacetyl-[acp] + CO2 + Acyl-carrier protein (R04355, EC 2.3.1.179). Catalysed by 3-oxoacyl-[acyl-carrier-protein] synthase II: Niako_1559, Niako_5641.
2. Acetoacetyl-[acp] <=> (3R)-3-Hydroxybutanoyl-[acyl-carrier protein]. (3R)-3-Hydroxybutanoyl-[acyl-carrier protein] + NADP+ <=> Acetoacetyl-[acp] + NADPH + H+ (R04533, EC 1.1.1.100). Catalysed by 3-oxoacyl-[acyl-carrier protein] reductase: Niako_1637, Niako_4559, Niako_4912, Niako_5218, Niako_6081, Niako_6814.
3. (3R)-3-Hydroxybutanoyl-[acyl-carrier protein] <=> But-2-enoyl-[acyl-carrier protein]. (3R)-3-Hydroxybutanoyl-[acyl-carrier protein] <=> But-2-enoyl-[acyl-carrier protein] + H2O (R04428, EC 4.2.1.59). Catalysed by UDP-3-O-[3-hydroxymyristoyl] N-acetylglucosamine deacetylase / 3-hydroxyacyl-[acyl-carrier-protein] dehydratase: Niako_6960.
4. But-2-enoyl-[acyl-carrier protein] <=> Butyryl-[acp]. Butyryl-[acp] + NAD+ <=> But-2-enoyl-[acyl-carrier protein] + NADH + H+ (R04429, EC 1.3.1.9). Catalysed by enoyl-[acyl-carrier protein] reductase I: Niako_5480. Alternatively: Butyryl-[acp] + NADP+ <=> But-2-enoyl-[acyl-carrier protein] + NADPH + H+ (R04430, EC 1.3.1.10). Catalysed by enoyl-[acyl-carrier protein] reductase I: Niako_5480.
5. Butyryl-[acp] + Malonyl-[acyl-carrier protein] => 3-Oxohexanoyl-[acp]. Butyryl-[acp] + Malonyl-[acyl-carrier protein] <=> 3-Oxohexanoyl-[acp] + CO2 + Acyl-carrier protein (R04952, EC 2.3.1.179). Catalysed by 3-oxoacyl-[acyl-carrier-protein] synthase II: Niako_1559, Niako_5641.
6. 3-Oxohexanoyl-[acp] <=> (3R)-3-Hydroxyhexanoyl-[acyl-carrier protein]. (3R)-3-Hydroxyhexanoyl-[acyl-carrier protein] + NADP+ <=> 3-Oxohexanoyl-[acp] + NADPH + H+ (R04953, EC 1.1.1.100). Catalysed by 3-oxoacyl-[acyl-carrier protein] reductase: Niako_1637, Niako_4559, Niako_4912, Niako_5218, Niako_6081, Niako_6814.
7. (3R)-3-Hydroxyhexanoyl-[acyl-carrier protein] <=> trans-Hex-2-enoyl-[acp]. (3R)-3-Hydroxyhexanoyl-[acyl-carrier protein] <=> trans-Hex-2-enoyl-[acp] + H2O (R04954, EC 4.2.1.59). Catalysed by UDP-3-O-[3-hydroxymyristoyl] N-acetylglucosamine deacetylase / 3-hydroxyacyl-[acyl-carrier-protein] dehydratase: Niako_6960.
8. trans-Hex-2-enoyl-[acp] <=> Hexanoyl-[acp]. Hexanoyl-[acp] + NAD+ <=> trans-Hex-2-enoyl-[acp] + NADH + H+ (R04955, EC 1.3.1.9). Catalysed by enoyl-[acyl-carrier protein] reductase I: Niako_5480. Alternatively: Hexanoyl-[acp] + NADP+ <=> trans-Hex-2-enoyl-[acp] + NADPH + H+ (R04956, EC 1.3.1.10). Catalysed by enoyl-[acyl-carrier protein] reductase I: Niako_5480.
9. Hexanoyl-[acp] + Malonyl-[acyl-carrier protein] => 3-Oxooctanoyl-[acp]. Hexanoyl-[acp] + Malonyl-[acyl-carrier protein] <=> 3-Oxooctanoyl-[acp] + CO2 + Acyl-carrier protein (R04957, EC 2.3.1.179). Catalysed by 3-oxoacyl-[acyl-carrier-protein] synthase II: Niako_1559, Niako_5641.
10. 3-Oxooctanoyl-[acp] <=> (3R)-3-Hydroxyoctanoyl-[acyl-carrier protein]. (3R)-3-Hydroxyoctanoyl-[acyl-carrier protein] + NADP+ <=> 3-Oxooctanoyl-[acp] + NADPH + H+ (R04536, EC 1.1.1.100). Catalysed by 3-oxoacyl-[acyl-carrier protein] reductase: Niako_1637, Niako_4559, Niako_4912, Niako_5218, Niako_6081, Niako_6814.
11. (3R)-3-Hydroxyoctanoyl-[acyl-carrier protein] <=> trans-Oct-2-enoyl-[acp]. (3R)-3-Hydroxyoctanoyl-[acyl-carrier protein] <=> trans-Oct-2-enoyl-[acp] + H2O (R04537, EC 4.2.1.59). Catalysed by UDP-3-O-[3-hydroxymyristoyl] N-acetylglucosamine deacetylase / 3-hydroxyacyl-[acyl-carrier-protein] dehydratase: Niako_6960.
12. trans-Oct-2-enoyl-[acp] <=> Octanoyl-[acp]. Octanoyl-[acp] + NAD+ <=> trans-Oct-2-enoyl-[acp] + NADH + H+ (R04958, EC 1.3.1.9). Catalysed by enoyl-[acyl-carrier protein] reductase I: Niako_5480. Alternatively: Octanoyl-[acp] + NADP+ <=> trans-Oct-2-enoyl-[acp] + NADPH + H+ (R04959, EC 1.3.1.10). Catalysed by enoyl-[acyl-carrier protein] reductase I: Niako_5480.
13. Octanoyl-[acp] + Malonyl-[acyl-carrier protein] => 3-Oxodecanoyl-[acp]. Octanoyl-[acp] + Malonyl-[acyl-carrier protein] <=> 3-Oxodecanoyl-[acp] + CO2 + Acyl-carrier protein (R04960, EC 2.3.1.179). Catalysed by 3-oxoacyl-[acyl-carrier-protein] synthase II: Niako_1559, Niako_5641.
14. 3-Oxodecanoyl-[acp] <=> (3R)-3-Hydroxydecanoyl-[acyl-carrier protein]. (3R)-3-Hydroxydecanoyl-[acyl-carrier protein] + NADP+ <=> 3-Oxodecanoyl-[acp] + NADPH (R04534, EC 1.1.1.100). Catalysed by 3-oxoacyl-[acyl-carrier protein] reductase: Niako_1637, Niako_4559, Niako_4912, Niako_5218, Niako_6081, Niako_6814.
15. (3R)-3-Hydroxydecanoyl-[acyl-carrier protein] <=> trans-Dec-2-enoyl-[acp]. (3R)-3-Hydroxydecanoyl-[acyl-carrier protein] <=> trans-Dec-2-enoyl-[acp] + H2O (R04535, EC 4.2.1.59). Catalysed by UDP-3-O-[3-hydroxymyristoyl] N-acetylglucosamine deacetylase / 3-hydroxyacyl-[acyl-carrier-protein] dehydratase: Niako_6960.
16. trans-Dec-2-enoyl-[acp] <=> Decanoyl-[acp]. Decanoyl-[acp] + NAD+ <=> trans-Dec-2-enoyl-[acp] + NADH + H+ (R04961, EC 1.3.1.9). Catalysed by enoyl-[acyl-carrier protein] reductase I: Niako_5480. Alternatively: Decanoyl-[acp] + NADP+ <=> trans-Dec-2-enoyl-[acp] + NADPH + H+ (R04962, EC 1.3.1.10). Catalysed by enoyl-[acyl-carrier protein] reductase I: Niako_5480.
17. Decanoyl-[acp] + Malonyl-[acyl-carrier protein] => 3-Oxododecanoyl-[acp]. Decanoyl-[acp] + Malonyl-[acyl-carrier protein] <=> 3-Oxododecanoyl-[acp] + CO2 + Acyl-carrier protein (R04963, EC 2.3.1.179). Catalysed by 3-oxoacyl-[acyl-carrier-protein] synthase II: Niako_1559, Niako_5641.
18. 3-Oxododecanoyl-[acp] <=> (3R)-3-Hydroxydodecanoyl-[acyl-carrier protein]. (3R)-3-Hydroxydodecanoyl-[acyl-carrier protein] + NADP+ <=> 3-Oxododecanoyl-[acp] + NADPH + H+ (R04964, EC 1.1.1.100). Catalysed by 3-oxoacyl-[acyl-carrier protein] reductase: Niako_1637, Niako_4559, Niako_4912, Niako_5218, Niako_6081, Niako_6814.
19. (3R)-3-Hydroxydodecanoyl-[acyl-carrier protein] <=> trans-Dodec-2-enoyl-[acp]. (3R)-3-Hydroxydodecanoyl-[acyl-carrier protein] <=> trans-Dodec-2-enoyl-[acp] + H2O (R04965, EC 4.2.1.59). Catalysed by UDP-3-O-[3-hydroxymyristoyl] N-acetylglucosamine deacetylase / 3-hydroxyacyl-[acyl-carrier-protein] dehydratase: Niako_6960.
20. trans-Dodec-2-enoyl-[acp] <=> Dodecanoyl-[acyl-carrier protein]. Dodecanoyl-[acyl-carrier protein] + NAD+ <=> trans-Dodec-2-enoyl-[acp] + NADH + H+ (R04724, EC 1.3.1.9). Catalysed by enoyl-[acyl-carrier protein] reductase I: Niako_5480. Alternatively: Dodecanoyl-[acyl-carrier protein] + NADP+ <=> trans-Dodec-2-enoyl-[acp] + NADPH + H+ (R04725, EC 1.3.1.10). Catalysed by enoyl-[acyl-carrier protein] reductase I: Niako_5480.
21. Dodecanoyl-[acyl-carrier protein] + Malonyl-[acyl-carrier protein] => 3-Oxotetradecanoyl-[acp]. Dodecanoyl-[acyl-carrier protein] + Malonyl-[acyl-carrier protein] <=> 3-Oxotetradecanoyl-[acp] + CO2 + Acyl-carrier protein (R04726, EC 2.3.1.179). Catalysed by 3-oxoacyl-[acyl-carrier-protein] synthase II: Niako_1559, Niako_5641.
22. 3-Oxotetradecanoyl-[acp] <=> (3R)-3-Hydroxytetradecanoyl-[acyl-carrier protein]. (3R)-3-Hydroxytetradecanoyl-[acyl-carrier protein] + NADP+ <=> 3-Oxotetradecanoyl-[acp] + NADPH + H+ (R04566, EC 1.1.1.100). Catalysed by 3-oxoacyl-[acyl-carrier protein] reductase: Niako_1637, Niako_4559, Niako_4912, Niako_5218, Niako_6081, Niako_6814.
23. (3R)-3-Hydroxytetradecanoyl-[acyl-carrier protein] <=> trans-Tetradec-2-enoyl-[acp]. (3R)-3-Hydroxytetradecanoyl-[acyl-carrier protein] <=> trans-Tetradec-2-enoyl-[acp] + H2O (R04568, EC 4.2.1.59). Catalysed by UDP-3-O-[3-hydroxymyristoyl] N-acetylglucosamine deacetylase / 3-hydroxyacyl-[acyl-carrier-protein] dehydratase: Niako_6960.
24. trans-Tetradec-2-enoyl-[acp] <=> Tetradecanoyl-[acp]. Tetradecanoyl-[acp] + NAD+ <=> trans-Tetradec-2-enoyl-[acp] + NADH + H+ (R04966, EC 1.3.1.9). Catalysed by enoyl-[acyl-carrier protein] reductase I: Niako_5480. Alternatively: Tetradecanoyl-[acp] + NADP+ <=> trans-Tetradec-2-enoyl-[acp] + NADPH + H+ (R04967, EC 1.3.1.10). Catalysed by enoyl-[acyl-carrier protein] reductase I: Niako_5480.
25. Tetradecanoyl-[acp] + Malonyl-[acyl-carrier protein] => 3-Oxohexadecanoyl-[acp]. Tetradecanoyl-[acp] + Malonyl-[acyl-carrier protein] <=> 3-Oxohexadecanoyl-[acp] + CO2 + Acyl-carrier protein (R04968, EC 2.3.1.179). Catalysed by 3-oxoacyl-[acyl-carrier-protein] synthase II: Niako_1559, Niako_5641.
26. 3-Oxohexadecanoyl-[acp] <=> (3R)-3-Hydroxypalmitoyl-[acyl-carrier protein]. (3R)-3-Hydroxypalmitoyl-[acyl-carrier protein] + NADP+ <=> 3-Oxohexadecanoyl-[acp] + NADPH + H+ (R04543, EC 1.1.1.100). Catalysed by 3-oxoacyl-[acyl-carrier protein] reductase: Niako_1637, Niako_4559, Niako_4912, Niako_5218, Niako_6081, Niako_6814.
27. (3R)-3-Hydroxypalmitoyl-[acyl-carrier protein] <=> trans-Hexadec-2-enoyl-[acp]. (3R)-3-Hydroxypalmitoyl-[acyl-carrier protein] <=> trans-Hexadec-2-enoyl-[acp] + H2O (R04544, EC 4.2.1.59). Catalysed by UDP-3-O-[3-hydroxymyristoyl] N-acetylglucosamine deacetylase / 3-hydroxyacyl-[acyl-carrier-protein] dehydratase: Niako_6960.
28. trans-Hexadec-2-enoyl-[acp] <=> Hexadecanoyl-[acp]. Hexadecanoyl-[acp] + NAD+ <=> trans-Hexadec-2-enoyl-[acp] + NADH + H+ (R04969, EC 1.3.1.9). Catalysed by enoyl-[acyl-carrier protein] reductase I: Niako_5480. Alternatively: Hexadecanoyl-[acp] + NADP+ <=> trans-Hexadec-2-enoyl-[acp] + NADPH + H+ (R04970, EC 1.3.1.10). Catalysed by enoyl-[acyl-carrier protein] reductase I: Niako_5480.

Fatty acid biosynthesis, initiation (module M00082, complete in this genome):
1. Acetyl-CoA <=> Malonyl-CoA. ATP + Acetyl-CoA + HCO3- <=> ADP + Orthophosphate + Malonyl-CoA (R00742, EC 6.4.1.2). Catalysed by acetyl-CoA carboxylase, biotin carboxylase subunit: Niako_0310; acetyl-CoA carboxylase carboxyl transferase subunit alpha: Niako_4924; acetyl-CoA carboxylase carboxyl transferase subunit beta: Niako_0891; acetyl-CoA carboxylase biotin carboxyl carrier protein: Niako_0309.
2. Malonyl-CoA => Malonyl-[acyl-carrier protein]. Malonyl-CoA + Acyl-carrier protein <=> CoA + Malonyl-[acyl-carrier protein] (R01626, EC 2.3.1.39). Catalysed by [acyl-carrier-protein] S-malonyltransferase: Niako_5082.
3. From the substrate of step 1: Acetyl-CoA => Acetyl-[acyl-carrier protein]. Reaction R01624. No gene is listed for this step.
4. Acetyl-[acyl-carrier protein] + Malonyl-[acyl-carrier protein] => Acetoacetyl-[acp]. Reaction R04355 (Niako_1559, Niako_5641), as in step 1 of module M00083.
  Alternative to steps 3-4: Acetyl-CoA + Malonyl-[acyl-carrier protein] => Acetoacetyl-[acp]. Acetyl-CoA + Malonyl-[acyl-carrier protein] <=> Acetoacetyl-[acp] + CoA + CO2 (R10707, EC 2.3.1.180). Catalysed by 3-oxoacyl-[acyl-carrier-protein] synthase III: Niako_1446, Niako_1451, Niako_5086.

Further reactions:
  Hexadecanoic acid => Palmitoyl-CoA. ATP + Hexadecanoic acid + CoA <=> AMP + Palmitoyl-CoA + Diphosphate (R01280, EC 6.2.1.3). Catalysed by long-chain-fatty-acid---CoA ligase: Niako_5815.
  Acyl-[acyl-carrier protein] + Malonyl-[acyl-carrier protein] => 3-Oxoacyl-[acyl-carrier protein]. Acyl-[acyl-carrier protein] + Malonyl-[acyl-carrier protein] <=> 3-Oxoacyl-[acyl-carrier protein] + CO2 + Acyl-carrier protein (R02768, EC 2.3.1.179). Catalysed by 3-oxoacyl-[acyl-carrier-protein] synthase II: Niako_1559, Niako_5641.
  3-Oxoacyl-[acyl-carrier protein] <=> (3R)-3-Hydroxyacyl-[acyl-carrier protein]. (3R)-3-Hydroxyacyl-[acyl-carrier protein] + NADP+ <=> 3-Oxoacyl-[acyl-carrier protein] + NADPH + H+ (R02767, EC 1.1.1.100). Catalysed by 3-oxoacyl-[acyl-carrier protein] reductase: Niako_1637, Niako_4559, Niako_4912, Niako_5218, Niako_6081, Niako_6814.
  (3R)-3-Hydroxyacyl-[acyl-carrier protein] <=> trans-2,3-Dehydroacyl-[acyl-carrier protein]. (3R)-3-Hydroxyacyl-[acyl-carrier protein] <=> trans-2,3-Dehydroacyl-[acyl-carrier protein] + H2O (R10208, EC 4.2.1.59). Catalysed by UDP-3-O-[3-hydroxymyristoyl] N-acetylglucosamine deacetylase / 3-hydroxyacyl-[acyl-carrier-protein] dehydratase: Niako_6960.
  trans-2,3-Dehydroacyl-[acyl-carrier protein] <=> Acyl-[acyl-carrier protein]. Acyl-[acyl-carrier protein] + NAD+ <=> trans-2,3-Dehydroacyl-[acyl-carrier protein] + NADH + H+ (R01403, EC 1.3.1.9). Catalysed by enoyl-[acyl-carrier protein] reductase I: Niako_5480.
  trans-2,3-Dehydroacyl-[acyl-carrier protein] <=> Acyl-[acyl-carrier protein]. Acyl-[acyl-carrier protein] + NADP+ <=> trans-2,3-Dehydroacyl-[acyl-carrier protein] + NADPH + H+ (R01404, EC 1.3.1.10). Catalysed by enoyl-[acyl-carrier protein] reductase I: Niako_5480.
  Hexadecanoyl-[acp] + Malonyl-[acyl-carrier protein] => 3-Oxostearoyl-[acp]. Hexadecanoyl-[acp] + Malonyl-[acyl-carrier protein] <=> 3-Oxostearoyl-[acp] + Acyl-carrier protein + CO2 (R07762, EC 2.3.1.179). Catalysed by 3-oxoacyl-[acyl-carrier-protein] synthase II: Niako_1559, Niako_5641.
  3-Oxostearoyl-[acp] <=> (3R)-3-Hydroxyoctadecanoyl-[acyl-carrier protein]. 3-Oxostearoyl-[acp] + NADPH + H+ <=> (3R)-3-Hydroxyoctadecanoyl-[acyl-carrier protein] + NADP+ (R07763, EC 1.1.1.100). Catalysed by 3-oxoacyl-[acyl-carrier protein] reductase: Niako_1637, Niako_4559, Niako_4912, Niako_5218, Niako_6081, Niako_6814.
  (2E)-Octadecenoyl-[acp] <=> Octadecanoyl-[acyl-carrier protein]. (2E)-Octadecenoyl-[acp] + NADH + H+ <=> Octadecanoyl-[acyl-carrier protein] + NAD+ (R07765, EC 1.3.1.9). Catalysed by enoyl-[acyl-carrier protein] reductase I: Niako_5480.
  Long-chain fatty acid => Long-chain acyl-CoA. ATP + Long-chain fatty acid + CoA <=> AMP + Diphosphate + Long-chain acyl-CoA (R00390, EC 6.2.1.3). Catalysed by long-chain-fatty-acid---CoA ligase: Niako_5815.

Other genes on the map:
  Niako_2283: hypothetical protein [K02078]
  Niako_5642: Acyl carrier protein [K02078]

Modules complete in this genome:
  beta-Oxidation, acyl-CoA synthesis (M00086)
  Fatty acid biosynthesis, initiation (M00082)
  Fatty acid biosynthesis, elongation (M00083)
